A KEGG organism pathway
Organism: Actinomyces massiliensis (Prokaryotes > Bacteria > Actinomycetota > Actinomyces)
Projected from a reference pathway through KEGG orthologs, so not all of it need apply to this organism.

[Reactions]
- 1D-myo-Inositol 3-phosphate => myo-Inositol. 1D-myo-Inositol 3-phosphate + H2O <=> myo-Inositol + Orthophosphate (R01187, EC 3.1.3.25). Catalysed by myo-inositol-1(or 4)-monophosphatase: QU670_14410.
- Inositol 1-phosphate => myo-Inositol. Inositol 1-phosphate + H2O <=> myo-Inositol + Orthophosphate (R01185, EC 3.1.3.25). Catalysed by myo-inositol-1(or 4)-monophosphatase: QU670_14410.
- Glycerone phosphate => D-Glyceraldehyde 3-phosphate. D-Glyceraldehyde 3-phosphate <=> Glycerone phosphate (R01015, EC 5.3.1.1). Catalysed by triosephosphate isomerase (TIM): tpiA (QU670_08320).
- 1D-myo-Inositol 3-phosphate => 1-Phosphatidyl-1D-myo-inositol 3-phosphate. 1D-myo-Inositol 3-phosphate + CDP-diacylglycerol <=> 1-Phosphatidyl-1D-myo-inositol 3-phosphate + CMP (R13328, EC 2.7.8.-). Catalysed by phosphatidylinositol phosphate synthase: QU670_09045.
- myo-Inositol 4-phosphate => myo-Inositol. myo-Inositol 4-phosphate + H2O <=> myo-Inositol + Orthophosphate (R01186, EC 3.1.3.25). Catalysed by myo-inositol-1(or 4)-monophosphatase: QU670_14410.

[Other genes on the map]
- QU670_04505: Gfo/Idh/MocA family oxidoreductase

The pathway described above: Inositol phosphate metabolism - Actinomyces massiliensis
KEGG pathway amas00562
Class: Metabolism > Carbohydrate metabolism
